Organism: Marinomonas aquiplantarum. Proteins placed by automatic annotation (unreviewed entries).

Sub-pathway: UDP-alpha-D-glucuronate from UDP-alpha-D-glucose
Step 1 of 1: UDP-glucose 6-dehydrogenase (EC 1.1.1.22). Genes: DFP76_1153 (A0A366CUH6)
  UDP-alpha-D-glucose + 2 NAD(+) + H2O = UDP-alpha-D-glucuronate + 2 NADH + 3 H(+) [RHEA:23596]

Pathway: UDP-alpha-D-glucuronate biosynthesis (nucleotide-sugar biosynthesis) in Marinomonas aquiplantarum.
